One subsystem of EMBL GEMs Leifsonia xyli subsp cynodontis DSM 46306, a genome-scale metabolic model of Leifsonia xyli subsp cynodontis DSM 46306: 11 reactions and 9 genes.
The model file names no subsystems; reactions are grouped by the subsystem or pathway that their identifiers have in BiGG, VMH, KEGG or MetaCyc, so a group may be only a fragment of its pathway.

1. Adenosylhomocysteinase, EC 3.3.1.1
   S-Adenosyl-L-homocysteine + H2O <=> Adenosine + L-Homocysteine  (cytosol)
   Genes: WP_021755721.1

2. Cystathionine beta synthase, EC 4.2.1.22
   L-Homocysteine + L-Serine => L-Cystathionine + H2O  (cytosol)
   Genes: WP_021754315.1

3. Cystathionine b-lyase, EC 4.4.1.8
   L-Cystathionine + H2O => L-Homocysteine + Ammonium + Pyruvate  (cytosol)
   Genes: WP_043993684.1 or WP_043994040.1

4. Homocysteine S-methyltransferase, EC 2.1.1.10
   S-Adenosyl-L-methionine + L-Homocysteine => S-Adenosyl-L-homocysteine + H+ + L-Methionine  (cytosol)
   Genes: WP_021753842.1

5. Cytosine 5 methyltransferase, EC 2.1.1.37
   S-Adenosyl-L-methionine + Cytosine <=> S-Adenosyl-L-homocysteine + H+ + 5-Methylcytosine  (cytosol)

6. Methionine adenosyltransferase, EC 2.5.1.6
   ATP + H2O + L-Methionine => S-Adenosyl-L-methionine + Phosphate + Diphosphate  (cytosol)
   Genes: WP_021754735.1

7. Methionine oxidation (spontaneous)
   Hydrogen peroxide + L-Methionine => H2O + L-Methionine Sulfoxide  (cytosol)
   Genes: none (spontaneous)

8. L-methionine-S-oxide reductase, EC 1.8.4.14
   L-Methionine Sulfoxide + Reduced thioredoxin => H2O + L-Methionine + Oxidized thioredoxin  (cytosol)
   Genes: WP_021755547.1 or WP_021755548.1

9. Methionine oxidation 2 (spontaneous)
   Hydrogen peroxide + L-Methionine => H2O + L-methionine-R-sulfoxide  (cytosol)
   Genes: none (spontaneous)

10. L-methionine-R-sulfoxide reductase, EC 1.8.4.14
   L-methionine-R-sulfoxide + Reduced thioredoxin => H2O + L-Methionine + Oxidized thioredoxin  (cytosol)
   Genes: WP_021754287.1 or WP_021755548.1

11. METS, EC 2.1.1.13
   5-Methyltetrahydrofolate + L-Homocysteine => L-Methionine + 5,6,7,8-Tetrahydrofolate  (cytosol)

Genes: WP_021755721.1, WP_043993684.1, WP_043994040.1, WP_021754315.1, WP_021753842.1, WP_021754735.1, WP_021755547.1, WP_021755548.1, WP_021754287.1

Subsystem: Methionine Metabolism